# Protein modification > acetylation > NatB N-terminal acetylase complex

Organism: Solanum tuberosum
Source: MapMan bin assignment (PLAZA 5.0)

Protein modification > acetylation > NatB N-terminal acetylase complex > catalytic component NAA20 (1):
PGSC0003DMG400026070

Protein modification > acetylation > NatB N-terminal acetylase complex > auxiliary component NAA25 (1):
LOC102585326

Identifier: 18.2.2
Parent bin: Protein modification > acetylation
Child terms with annotated genes: Protein modification > acetylation > NatB N-terminal acetylase complex > catalytic component NAA20 (1); Protein modification > acetylation > NatB N-terminal acetylase complex > auxiliary component NAA25 (1)
